UMP biosynthesis via de novo pathway in Eimeria necatrix

Class: Pyrimidine metabolism. Proteins placed by automatic annotation (unreviewed entries).

Sub-pathway: orotate from (S)-dihydroorotate (quinone route)
Step 1 of 1: dihydroorotate dehydrogenase (quinone) (EC 1.3.5.2). Genes: ENH_00064030 (U6MP37)
  (S)-dihydroorotate + a quinone = orotate + a quinol [RHEA:30187]

Sub-pathway: UMP from orotate
Step 2 of 2: orotidine-5'-phosphate decarboxylase (EC 4.1.1.23). Genes: ENH_00043970 (U6MK93), ENH_00069420 (U6MZ17)
  orotidine 5'-phosphate + H(+) = UMP + CO2 [RHEA:11596]

Not placed at a step:
Other members. Genes: ENH_00023660 (U6MM20), ENH_00054210 (U6MN34)
